Medtr7g117690 targets
Medicago truncatula, PlantRegMap

Method: promoter scan with the factor's binding motif, no further support

Genes with the motif in their promoter (1675):
Medtr0004s0260, Medtr0006s0290, Medtr0008s0430, Medtr0009s0380, Medtr0009s0490, Medtr0015s0020, Medtr0017s0080, Medtr0017s0160, Medtr0019s0120, Medtr0027s0010, Medtr0030s0270, Medtr0036s0240, Medtr0037s0250, Medtr0038s0010, Medtr0039s0180, Medtr0056s0160, Medtr0057s0070, Medtr0061s0020, Medtr0061s0110, Medtr0064s0170, Medtr0069s0040, Medtr0070s0030, Medtr0088s0040, Medtr0097s0010, Medtr0098s0100,
Medtr0116s0030, Medtr0116s0080, Medtr0118s0080, Medtr0121s0060, Medtr0123s0030, Medtr0133s0020, Medtr0135s0090, Medtr0140s0050, Medtr0143s0020, Medtr0157s0060, Medtr0159s0060, Medtr0163s0050, Medtr0169s0020, Medtr0174s0080, Medtr0190s0020, Medtr0196s0020, Medtr0197s0030, Medtr0219s0040, Medtr0220s0080, Medtr0223s0010, Medtr0236s0030, Medtr0240s0040, Medtr0271s0060, Medtr0271s0070, Medtr0276s0020,
Medtr0287s0070, Medtr0288s0040, Medtr0291s0060, Medtr0311s0010, Medtr0336s0030, Medtr0339s0020, Medtr0350s0010, Medtr0350s0030, Medtr0372s0030, Medtr0393s0040, Medtr0418s0010, Medtr0445s0040, Medtr0475s0020, Medtr0488s0020, Medtr0499s0020, Medtr0552s0040, Medtr0552s0050, Medtr0631s0010, Medtr0644s0020, Medtr0663s0040, Medtr0723s0010, Medtr0745s0010, Medtr0768s0010, Medtr0812s0020, Medtr0835s0010,
Medtr0937s0020, Medtr0963s0020, Medtr0963s0030, Medtr0969s0010, Medtr0969s0020, Medtr0969s0030, Medtr0992s0010, Medtr1009s0010, Medtr1012s0010, Medtr1016s0010, Medtr1065s0010, Medtr1077s0010, Medtr1096s0010, Medtr1101s0010, Medtr1123s0010, Medtr1160s0010, Medtr1189s0020, Medtr1218s0010, Medtr1229s0010, Medtr1237s0010, Medtr1277s0010, Medtr1307s0010, Medtr1309s0010, Medtr1313s0010, Medtr1313s0020,
Medtr1314s0010, Medtr1498s0010, Medtr1523s0010, Medtr1529s0010, Medtr1534s0010, Medtr1548s0010, Medtr1553s0010, Medtr1591s0010, Medtr1592s0010, Medtr1597s0010, Medtr1641s0010, Medtr1676s0010, Medtr1727s0010, Medtr1728s0010, Medtr1735s0010, Medtr1742s0010, Medtr1751s0010, Medtr1757s0010, Medtr1761s0010, Medtr1811s0010, Medtr1823s0010, Medtr1831s0010, Medtr1856s0010, Medtr1866s0010, Medtr1887s0010,
Medtr1928s0010, Medtr1988s0010, Medtr1g006650, Medtr1g007060, Medtr1g007195, Medtr1g007270, Medtr1g007340, Medtr1g007385, Medtr1g007590, Medtr1g007880, Medtr1g009890, Medtr1g010040, Medtr1g010260, Medtr1g010280, Medtr1g012690, Medtr1g014080, Medtr1g015570, Medtr1g015880, Medtr1g015890, Medtr1g016460, Medtr1g016830, Medtr1g017400, Medtr1g019370, Medtr1g021295, Medtr1g022200,
Medtr1g022235, Medtr1g022345, Medtr1g022385, Medtr1g023125, Medtr1g023160, Medtr1g023550, Medtr1g024165, Medtr1g025235, Medtr1g025760, Medtr1g025870, Medtr1g025900, Medtr1g026680, Medtr1g027290, Medtr1g027710, Medtr1g028390, Medtr1g029010, Medtr1g029280, Medtr1g029340, Medtr1g029410, Medtr1g029660, Medtr1g030060, Medtr1g030340, Medtr1g031368, Medtr1g031720, Medtr1g031890,
Medtr1g032270, Medtr1g032620, Medtr1g033090, Medtr1g033100, Medtr1g033240, Medtr1g033640, Medtr1g033650, Medtr1g033770, Medtr1g034320, Medtr1g034450, Medtr1g036040, Medtr1g037100, Medtr1g038885, Medtr1g039310, Medtr1g040100, Medtr1g040690, Medtr1g041080, Medtr1g041495, Medtr1g042810, Medtr1g043030, Medtr1g043350, Medtr1g044650, Medtr1g044670, Medtr1g045760, Medtr1g046130,
Medtr1g047160, Medtr1g050388, Medtr1g050428, Medtr1g050640, Medtr1g051570, Medtr1g052110, Medtr1g052125, Medtr1g052465, Medtr1g054540, Medtr1g054580, Medtr1g054660, Medtr1g055250, Medtr1g056710, Medtr1g059810, Medtr1g059880, Medtr1g060590, Medtr1g060830, Medtr1g060840, Medtr1g061550, Medtr1g061730, Medtr1g061940, Medtr1g062440, Medtr1g062480, Medtr1g062580, Medtr1g063240,
Medtr1g063870, Medtr1g063910, Medtr1g064190, Medtr1g064750, Medtr1g066650, Medtr1g066830, Medtr1g066930, Medtr1g067040, Medtr1g067560, Medtr1g068580, Medtr1g068728, Medtr1g068935, Medtr1g068950, Medtr1g069120, Medtr1g069140, Medtr1g069145, Medtr1g069165, Medtr1g069310, Medtr1g069405, Medtr1g069410, Medtr1g069470, Medtr1g069715, Medtr1g070100, Medtr1g070230, Medtr1g070425,
Medtr1g072090, Medtr1g072290, Medtr1g072300, Medtr1g073530, Medtr1g073630, Medtr1g074030, Medtr1g075130, Medtr1g076340, Medtr1g076370, Medtr1g076610, Medtr1g077020, Medtr1g077860, Medtr1g079470, Medtr1g079770, Medtr1g082830, Medtr1g083145, Medtr1g084000, Medtr1g084230, Medtr1g086095, Medtr1g086670, Medtr1g087470, Medtr1g087910, Medtr1g088460, Medtr1g088740, Medtr1g088760,
Medtr1g088940, Medtr1g089550, Medtr1g090460, Medtr1g090720, Medtr1g090773, Medtr1g090817, Medtr1g090867, Medtr1g092465, Medtr1g092570, Medtr1g092970, Medtr1g093130, Medtr1g093150, Medtr1g094635, Medtr1g096830, Medtr1g097140, Medtr1g098810, Medtr1g098930, Medtr1g099400, Medtr1g100335, Medtr1g100375, Medtr1g100603, Medtr1g100717, Medtr1g101130, Medtr1g101180, Medtr1g102360,
Medtr1g103280, Medtr1g105605, Medtr1g105640, Medtr1g105865, Medtr1g105940, Medtr1g106025, Medtr1g106565, Medtr1g106570, Medtr1g106780, Medtr1g107265, Medtr1g107350, Medtr1g108620, Medtr1g109240, Medtr1g110770, Medtr1g111320, Medtr1g111850, Medtr1g111870, Medtr1g112390, Medtr1g113855, Medtr1g114200, Medtr1g114330, Medtr1g114460, Medtr1g115240, Medtr1g115250, Medtr1g115825,
Medtr1g116010, Medtr1g116140, Medtr1g492840, Medtr1g492850, Medtr1g492910, Medtr2025s0010, Medtr2090s0010, Medtr2102s0010, Medtr2152s0010, Medtr2157s0010, Medtr2g005820, Medtr2g005840, Medtr2g005910, Medtr2g006360, Medtr2g006380, Medtr2g006390, Medtr2g006740, Medtr2g007010, Medtr2g007350, Medtr2g007530, Medtr2g007620, Medtr2g007880, Medtr2g008170, Medtr2g008550, Medtr2g008650,
Medtr2g010120, Medtr2g010450, Medtr2g010540, Medtr2g010720, Medtr2g010920, Medtr2g011320, Medtr2g011810, Medtr2g012990, Medtr2g013850, Medtr2g014790, Medtr2g015210, Medtr2g016660, Medtr2g017610, Medtr2g017955, Medtr2g018660, Medtr2g019930, Medtr2g020335, Medtr2g021252, Medtr2g021480, Medtr2g021540, Medtr2g021640, Medtr2g022120, Medtr2g022230, Medtr2g022400, Medtr2g022560,
Medtr2g022930, Medtr2g023220, Medtr2g023880, Medtr2g024380, Medtr2g025790, Medtr2g025810, Medtr2g026625, Medtr2g027600, Medtr2g027670, Medtr2g027730, Medtr2g027910, Medtr2g028240, Medtr2g028365, Medtr2g029990, Medtr2g030400, Medtr2g030410, Medtr2g030490, Medtr2g030640, Medtr2g030800, Medtr2g033630, Medtr2g033970, Medtr2g034520, Medtr2g035050, Medtr2g035230, Medtr2g035310,
Medtr2g036870, Medtr2g037105, Medtr2g037290, Medtr2g037320, Medtr2g037345, Medtr2g037380, Medtr2g037610, Medtr2g037700, Medtr2g037880, Medtr2g038310, Medtr2g038645, Medtr2g039140, Medtr2g039645, Medtr2g040160, Medtr2g040600, Medtr2g040770, Medtr2g041340, Medtr2g042130, Medtr2g045050, Medtr2g048855, Medtr2g049140, Medtr2g049150, Medtr2g049305, Medtr2g049430, Medtr2g049980,
Medtr2g054660, Medtr2g055010, Medtr2g058410, Medtr2g059470, Medtr2g060555, Medtr2g060630, Medtr2g060640, Medtr2g061370, Medtr2g061780, Medtr2g062480, Medtr2g064220, Medtr2g064370, Medtr2g065338, Medtr2g066325, Medtr2g066810, Medtr2g067080, Medtr2g067670, Medtr2g072330, Medtr2g072640, Medtr2g072840, Medtr2g072850, Medtr2g073160, Medtr2g073240, Medtr2g073250, Medtr2g074830,
Medtr2g075600, Medtr2g078240, Medtr2g079340, Medtr2g079360, Medtr2g079400, Medtr2g079710, Medtr2g081020, Medtr2g081190, Medtr2g081220, Medtr2g081430, Medtr2g081560, Medtr2g082195, Medtr2g083240, Medtr2g083670, Medtr2g084160, Medtr2g086025, Medtr2g086110, Medtr2g086150, Medtr2g086277, Medtr2g087400, Medtr2g087890, Medtr2g089100, Medtr2g089120, Medtr2g089320, Medtr2g090125,
Medtr2g090165, Medtr2g090615, Medtr2g090810, Medtr2g090840, Medtr2g090865, Medtr2g090930, Medtr2g091005, Medtr2g093250, Medtr2g093310, Medtr2g093330, Medtr2g093547, Medtr2g094400, Medtr2g094710, Medtr2g095130, Medtr2g095750, Medtr2g096000, Medtr2g097800, Medtr2g097830, Medtr2g097960, Medtr2g098170, Medtr2g098315, Medtr2g099860, Medtr2g100470, Medtr2g101040, Medtr2g101650,
Medtr2g101983, Medtr2g102283, Medtr2g103300, Medtr2g104940, Medtr2g104950, Medtr2g105650, Medtr2g105830, Medtr2g435540, Medtr2g435990, Medtr2g436080, Medtr2g436440, Medtr2g437490, Medtr2g437780, Medtr2g438640, Medtr2g438800, Medtr2g438830, Medtr2g450170, Medtr2g451020, Medtr2g461720, Medtr3g005103, Medtr3g005220, Medtr3g005800, Medtr3g005880, Medtr3g006480, Medtr3g007260,
Medtr3g007880, Medtr3g008800, Medtr3g009290, Medtr3g010010, Medtr3g010283, Medtr3g010940, Medtr3g011120, Medtr3g011660, Medtr3g011790, Medtr3g011820, Medtr3g011840, Medtr3g013805, Medtr3g013815, Medtr3g013960, Medtr3g014030, Medtr3g014200, Medtr3g014540, Medtr3g014570, Medtr3g014750, Medtr3g018920, Medtr3g019030, Medtr3g019920, Medtr3g024040, Medtr3g026085, Medtr3g026088,
Medtr3g026170, Medtr3g026680, Medtr3g026910, Medtr3g027265, Medtr3g027295, Medtr3g028720, Medtr3g029680, Medtr3g029900, Medtr3g029905, Medtr3g029990, Medtr3g030250, Medtr3g032660, Medtr3g032700, Medtr3g034990, Medtr3g036200, Medtr3g037400, Medtr3g040410, Medtr3g040790, Medtr3g044870, Medtr3g045160, Medtr3g045190, Medtr3g045650, Medtr3g047410, Medtr3g049113, Medtr3g051410,
Medtr3g051430, Medtr3g051530, Medtr3g052430, Medtr3g052450, Medtr3g052990, Medtr3g053510, Medtr3g053790, Medtr3g054280, Medtr3g054960, Medtr3g055230, Medtr3g055520, Medtr3g055990, Medtr3g058220, Medtr3g058460, Medtr3g058480, Medtr3g058580, Medtr3g058650, Medtr3g058670, Medtr3g058910, Medtr3g061730, Medtr3g061880, Medtr3g062340, Medtr3g062480, Medtr3g063310, Medtr3g063440,
Medtr3g064930, Medtr3g064980, Medtr3g065010, Medtr3g067725, Medtr3g067785, Medtr3g067880, Medtr3g069660, Medtr3g071040, Medtr3g071080, Medtr3g071215, Medtr3g071460, Medtr3g071490, Medtr3g071850, Medtr3g072070, Medtr3g072270, Medtr3g072363, Medtr3g072910, Medtr3g073030, Medtr3g073070, Medtr3g073860, Medtr3g074150, Medtr3g075190, Medtr3g077000, Medtr3g077710, Medtr3g077870,
Medtr3g078810, Medtr3g082355, Medtr3g083470, Medtr3g083800, Medtr3g083810, Medtr3g085020, Medtr3g085750, Medtr3g086770, Medtr3g086980, Medtr3g087800, Medtr3g088250, Medtr3g088820, Medtr3g089100, Medtr3g089500, Medtr3g090140, Medtr3g091950, Medtr3g092020, Medtr3g092800, Medtr3g092990, Medtr3g093660, Medtr3g093720, Medtr3g093930, Medtr3g094980, Medtr3g095060, Medtr3g095960,
Medtr3g096330, Medtr3g096340, Medtr3g096525, Medtr3g096620, Medtr3g096710, Medtr3g099160, Medtr3g099165, Medtr3g099240, Medtr3g100400, Medtr3g100660, Medtr3g101440, Medtr3g102620, Medtr3g102710, Medtr3g102950, Medtr3g103230, Medtr3g103350, Medtr3g103410, Medtr3g103510, Medtr3g104445, Medtr3g106390, Medtr3g106630, Medtr3g107420, Medtr3g107680, Medtr3g108270, Medtr3g108490,
Medtr3g109640, Medtr3g110122, Medtr3g110200, Medtr3g110560, Medtr3g110700, Medtr3g110750, Medtr3g110860, Medtr3g111600, Medtr3g111690, Medtr3g111990, Medtr3g113170, Medtr3g113180, Medtr3g113190, Medtr3g114040, Medtr3g114950, Medtr3g115240, Medtr3g115270, Medtr3g115580, Medtr3g116155, Medtr3g117370, Medtr3g117530, Medtr3g118040, Medtr3g118300, Medtr3g436150, Medtr3g437140,
Medtr3g437400, Medtr3g437460, Medtr3g448400, Medtr3g450200, Medtr3g450720, Medtr3g450940, Medtr3g455940, Medtr3g456060, Medtr3g457840, Medtr3g460790, Medtr3g462430, Medtr3g463560, Medtr3g464170, Medtr3g464250, Medtr3g464580, Medtr3g465580, Medtr3g465870, Medtr3g466980, Medtr3g467390, Medtr3g467700, Medtr3g479520, Medtr4g005380, Medtr4g005800, Medtr4g006390, Medtr4g006490,
Medtr4g006840, Medtr4g007360, Medtr4g007630, Medtr4g007660, Medtr4g008480, Medtr4g008840, Medtr4g009630, Medtr4g009693, Medtr4g009870, Medtr4g010580, Medtr4g010900, Medtr4g010910, Medtr4g010970, Medtr4g011660, Medtr4g012580, Medtr4g012757, Medtr4g013305, Medtr4g014550, Medtr4g015540, Medtr4g016070, Medtr4g016445, Medtr4g019070, Medtr4g019320, Medtr4g019720, Medtr4g019770,
Medtr4g020470, Medtr4g020870, Medtr4g021390, Medtr4g021760, Medtr4g021765, Medtr4g023550, Medtr4g023610, Medtr4g023810, Medtr4g024200, Medtr4g024830, Medtr4g024865, Medtr4g024870, Medtr4g025370, Medtr4g026050, Medtr4g026060, Medtr4g026790, Medtr4g026980, Medtr4g028750, Medtr4g028840, Medtr4g029470, Medtr4g029550, Medtr4g029600, Medtr4g030090, Medtr4g030110, Medtr4g030780,
Medtr4g030790, Medtr4g031220, Medtr4g032300, Medtr4g032350, Medtr4g032777, Medtr4g033230, Medtr4g033265, Medtr4g033325, Medtr4g033475, Medtr4g034020, Medtr4g034060, Medtr4g035550, Medtr4g036215, Medtr4g036245, Medtr4g036485, Medtr4g036780, Medtr4g036785, Medtr4g036890, Medtr4g037730, Medtr4g038340, Medtr4g039657, Medtr4g039940, Medtr4g040010, Medtr4g043730, Medtr4g043750,
Medtr4g044687, Medtr4g045720, Medtr4g046027, Medtr4g046817, Medtr4g046867, Medtr4g048240, Medtr4g048250, Medtr4g048610, Medtr4g049620, Medtr4g049770, Medtr4g050100, Medtr4g050930, Medtr4g051450, Medtr4g051605, Medtr4g051615, Medtr4g051712, Medtr4g051748, Medtr4g052270, Medtr4g052570, Medtr4g053290, Medtr4g054230, Medtr4g054965, Medtr4g055080, Medtr4g056410, Medtr4g056520,
Medtr4g057200, Medtr4g058025, Medtr4g058715, Medtr4g058940, Medtr4g059340, Medtr4g059455, Medtr4g059710, Medtr4g060570, Medtr4g060700, Medtr4g061390, Medtr4g061700, Medtr4g061860, Medtr4g062070, Medtr4g062130, Medtr4g062480, Medtr4g063270, Medtr4g063285, Medtr4g063620, Medtr4g063760, Medtr4g063770, Medtr4g063995, Medtr4g064560, Medtr4g064730, Medtr4g065063, Medtr4g066080,
Medtr4g067180, Medtr4g069720, Medtr4g069930, Medtr4g070010, Medtr4g070140, Medtr4g070200, Medtr4g070490, Medtr4g070650, Medtr4g070930, Medtr4g071080, Medtr4g071580, Medtr4g072210, Medtr4g073020, Medtr4g073140, Medtr4g073950, Medtr4g074470, Medtr4g075380, Medtr4g075600, Medtr4g077550, Medtr4g077760, Medtr4g077773, Medtr4g078190, Medtr4g078250, Medtr4g079380, Medtr4g079510,
Medtr4g081120, Medtr4g081730, Medtr4g082140, Medtr4g082470, Medtr4g083630, Medtr4g083910, Medtr4g084520, Medtr4g084870, Medtr4g085890, Medtr4g086230, Medtr4g086470, Medtr4g086590, Medtr4g086760, Medtr4g086780, Medtr4g087490, Medtr4g087510, Medtr4g088125, Medtr4g088135, Medtr4g088170, Medtr4g088180, Medtr4g088200, Medtr4g088480, Medtr4g088620, Medtr4g088720, Medtr4g088840,
Medtr4g091530, Medtr4g091910, Medtr4g093150, Medtr4g094218, Medtr4g094438, Medtr4g094512, Medtr4g094622, Medtr4g094925, Medtr4g095065, Medtr4g097005, Medtr4g097170, Medtr4g097350, Medtr4g097410, Medtr4g097460, Medtr4g097730, Medtr4g097790, Medtr4g097860, Medtr4g100870, Medtr4g101300, Medtr4g101870, Medtr4g101920, Medtr4g101925, Medtr4g101930, Medtr4g104840, Medtr4g105540,
Medtr4g105740, Medtr4g106480, Medtr4g106730, Medtr4g106950, Medtr4g108030, Medtr4g108040, Medtr4g109250, Medtr4g109560, Medtr4g110170, Medtr4g112080, Medtr4g114720, Medtr4g115210, Medtr4g115740, Medtr4g116273, Medtr4g116400, Medtr4g117030, Medtr4g117060, Medtr4g117610, Medtr4g117620, Medtr4g117990, Medtr4g118440, Medtr4g119060, Medtr4g119160, Medtr4g119510, Medtr4g119570,
Medtr4g119810, Medtr4g120350, Medtr4g120990, Medtr4g121060, Medtr4g122650, Medtr4g123553, Medtr4g123587, Medtr4g123670, Medtr4g123950, Medtr4g123955, Medtr4g124040, Medtr4g124750, Medtr4g125060, Medtr4g125570, Medtr4g125980, Medtr4g126140, Medtr4g127430, Medtr4g127610, Medtr4g127780, Medtr4g128320, Medtr4g128490, Medtr4g128580, Medtr4g129200, Medtr4g129690, Medtr4g129770,
Medtr4g129940, Medtr4g130650, Medtr4g130800, Medtr4g131220, Medtr4g132873, Medtr4g133440, Medtr4g133540, Medtr4g133550, Medtr4g133780, Medtr4g134430, Medtr4g134590, Medtr4g465410, Medtr4g485640, Medtr5g004720, Medtr5g005320, Medtr5g005710, Medtr5g006190, Medtr5g006470, Medtr5g006750, Medtr5g006900, Medtr5g006975, Medtr5g007240, Medtr5g007610, Medtr5g007705, Medtr5g009570,
Medtr5g009920, Medtr5g010130, Medtr5g010440, Medtr5g010610, Medtr5g010630, Medtr5g011170, Medtr5g011210, Medtr5g013050, Medtr5g013150, Medtr5g013240, Medtr5g013650, Medtr5g013660, Medtr5g014000, Medtr5g015985, Medtr5g016000, Medtr5g017515, Medtr5g019050, Medtr5g019420, Medtr5g020170, Medtr5g020680, Medtr5g021060, Medtr5g021170, Medtr5g021680, Medtr5g021730, Medtr5g022650,
Medtr5g022795, Medtr5g023580, Medtr5g023750, Medtr5g024210, Medtr5g024750, Medtr5g025380, Medtr5g025580, Medtr5g025875, Medtr5g026700, Medtr5g026730, Medtr5g027050, Medtr5g027085, Medtr5g028010, Medtr5g028130, Medtr5g029090, Medtr5g030520, Medtr5g030530, Medtr5g030750, Medtr5g032340, Medtr5g032880, Medtr5g032950, Medtr5g033390, Medtr5g033850, Medtr5g034030, Medtr5g034100,
Medtr5g034280, Medtr5g034340, Medtr5g034850, Medtr5g036050, Medtr5g036260, Medtr5g036265, Medtr5g037070, Medtr5g037180, Medtr5g037190, Medtr5g037200, Medtr5g037610, Medtr5g038180, Medtr5g038855, Medtr5g039130, Medtr5g039660, Medtr5g039750, Medtr5g040710, Medtr5g040850, Medtr5g040870, Medtr5g041220, Medtr5g041255, Medtr5g041305, Medtr5g041580, Medtr5g041970, Medtr5g042545,
Medtr5g042620, Medtr5g043110, Medtr5g043705, Medtr5g043750, Medtr5g044710, Medtr5g045350, Medtr5g045510, Medtr5g045520, Medtr5g045720, Medtr5g045980, Medtr5g049330, Medtr5g053210, Medtr5g053650, Medtr5g054780, Medtr5g054790, Medtr5g055825, Medtr5g055920, Medtr5g057080, Medtr5g058370, Medtr5g059485, Medtr5g061730, Medtr5g062120, Medtr5g062430, Medtr5g064035, Medtr5g064080,
Medtr5g064750, Medtr5g065843, Medtr5g066250, Medtr5g066280, Medtr5g066290, Medtr5g066590, Medtr5g068540, Medtr5g069070, Medtr5g069400, Medtr5g069820, Medtr5g071147, Medtr5g072730, Medtr5g072735, Medtr5g074170, Medtr5g074180, Medtr5g075000, Medtr5g075170, Medtr5g075980, Medtr5g076220, Medtr5g076660, Medtr5g076680, Medtr5g077245, Medtr5g077490, Medtr5g077640, Medtr5g078400,
Medtr5g078600, Medtr5g078975, Medtr5g079060, Medtr5g079315, Medtr5g080440, Medtr5g081850, Medtr5g082370, Medtr5g082860, Medtr5g083050, Medtr5g084070, Medtr5g084370, Medtr5g084630, Medtr5g085070, Medtr5g085100, Medtr5g085370, Medtr5g086780, Medtr5g086990, Medtr5g088310, Medtr5g088570, Medtr5g089410, Medtr5g090460, Medtr5g090550, Medtr5g091020, Medtr5g091880, Medtr5g092060,
Medtr5g092070, Medtr5g092620, Medtr5g092860, Medtr5g093180, Medtr5g093890, Medtr5g095195, Medtr5g095335, Medtr5g095580, Medtr5g095830, Medtr5g095960, Medtr5g095980, Medtr5g096650, Medtr5g096660, Medtr5g096950, Medtr5g097030, Medtr5g097370, Medtr5g098430, Medtr5g099230, Medtr5g099240, Medtr5g413315, Medtr5g423980, Medtr5g430490, Medtr5g430510, Medtr5g430730, Medtr5g464420,
Medtr5g464620, Medtr5g470710, Medtr6g004000, Medtr6g004370, Medtr6g005610, Medtr6g005680, Medtr6g005940, Medtr6g006740, Medtr6g007125, Medtr6g007630, Medtr6g007650, Medtr6g007970, Medtr6g007985, Medtr6g008420, Medtr6g009590, Medtr6g011230, Medtr6g011320, Medtr6g011510, Medtr6g012360, Medtr6g012390, Medtr6g013250, Medtr6g014055, Medtr6g014290, Medtr6g015173, Medtr6g015420,
Medtr6g015770, Medtr6g015890, Medtr6g016245, Medtr6g016260, Medtr6g016445, Medtr6g016650, Medtr6g016765, Medtr6g018600, Medtr6g018930, Medtr6g021760, Medtr6g021970, Medtr6g022580, Medtr6g022590, Medtr6g022820, Medtr6g023210, Medtr6g024090, Medtr6g024095, Medtr6g024205, Medtr6g024400, Medtr6g025090, Medtr6g025770, Medtr6g026800, Medtr6g027300, Medtr6g027540, Medtr6g029240,
Medtr6g029470, Medtr6g033105, Medtr6g034145, Medtr6g034655, Medtr6g034705, Medtr6g035180, Medtr6g037320, Medtr6g038640, Medtr6g043040, Medtr6g043790, Medtr6g044010, Medtr6g045050, Medtr6g045357, Medtr6g045603, Medtr6g045613, Medtr6g045760, Medtr6g046230, Medtr6g046375, Medtr6g048130, Medtr6g048490, Medtr6g048860, Medtr6g049230, Medtr6g051965, Medtr6g053240, Medtr6g053280,
Medtr6g053450, Medtr6g056100, Medtr6g057540, Medtr6g059580, Medtr6g059590, Medtr6g059600, Medtr6g060340, Medtr6g060845, Medtr6g061230, Medtr6g061660, Medtr6g061740, Medtr6g061800, Medtr6g064980, Medtr6g065425, Medtr6g066410, Medtr6g069850, Medtr6g069860, Medtr6g071330, Medtr6g071555, Medtr6g072730, Medtr6g074770, Medtr6g077950, Medtr6g078430, Medtr6g078815, Medtr6g079440,
Medtr6g079450, Medtr6g079670, Medtr6g079890, Medtr6g081840, Medtr6g082250, Medtr6g083080, Medtr6g083160, Medtr6g083190, Medtr6g084150, Medtr6g084160, Medtr6g084640, Medtr6g086070, Medtr6g086640, Medtr6g087320, Medtr6g087590, Medtr6g088360, Medtr6g088845, Medtr6g090180, Medtr6g090270, Medtr6g092533, Medtr6g093190, Medtr6g453030, Medtr6g453290, Medtr6g460710, Medtr6g463770,
Medtr6g465460, Medtr6g465470, Medtr6g466060, Medtr6g471100, Medtr6g472230, Medtr6g472240, Medtr6g477770, Medtr6g478100, Medtr6g478130, Medtr6g478220, Medtr7g004990, Medtr7g007300, Medtr7g007400, Medtr7g007440, Medtr7g007780, Medtr7g007830, Medtr7g008890, Medtr7g009810, Medtr7g010180, Medtr7g010835, Medtr7g010875, Medtr7g011350, Medtr7g011920, Medtr7g012530, Medtr7g012910,
Medtr7g013590, Medtr7g014250, Medtr7g014540, Medtr7g014670, Medtr7g015000, Medtr7g015190, Medtr7g016680, Medtr7g016780, Medtr7g016790, Medtr7g016980, Medtr7g017300, Medtr7g017665, Medtr7g018110, Medtr7g018980, Medtr7g021060, Medtr7g022600, Medtr7g022670, Medtr7g023870, Medtr7g023910, Medtr7g024290, Medtr7g024880, Medtr7g025610, Medtr7g027585, Medtr7g028780, Medtr7g029080,
Medtr7g029640, Medtr7g031550, Medtr7g033060, Medtr7g033395, Medtr7g034260, Medtr7g034265, Medtr7g034310, Medtr7g034580, Medtr7g034585, Medtr7g039210, Medtr7g047550, Medtr7g050480, Medtr7g050490, Medtr7g050990, Medtr7g052100, Medtr7g052170, Medtr7g053070, Medtr7g053103, Medtr7g053500, Medtr7g055613, Medtr7g056003, Medtr7g056257, Medtr7g056290, Medtr7g056297, Medtr7g056420,
Medtr7g056430, Medtr7g056563, Medtr7g056717, Medtr7g056780, Medtr7g057270, Medtr7g058660, Medtr7g058710, Medtr7g058960, Medtr7g059160, Medtr7g060270, Medtr7g060660, Medtr7g062580, Medtr7g063570, Medtr7g063960, Medtr7g065210, Medtr7g065910, Medtr7g066340, Medtr7g066660, Medtr7g066730, Medtr7g066810, Medtr7g068260, Medtr7g068700, Medtr7g069130, Medtr7g070010, Medtr7g071037,
Medtr7g071103, Medtr7g071873, Medtr7g072210, Medtr7g073230, Medtr7g073580, Medtr7g074135, Medtr7g074260, Medtr7g074520, Medtr7g074810, Medtr7g075210, Medtr7g075463, Medtr7g077070, Medtr7g077840, Medtr7g077910, Medtr7g077990, Medtr7g079410, Medtr7g079470, Medtr7g079900, Medtr7g080480, Medtr7g080740, Medtr7g081220, Medtr7g081465, Medtr7g083570, Medtr7g084230, Medtr7g084805,
Medtr7g084990, Medtr7g085790, Medtr7g087980, Medtr7g087990, Medtr7g088560, Medtr7g088750, Medtr7g088850, Medtr7g089330, Medtr7g090430, Medtr7g090765, Medtr7g090840, Medtr7g090850, Medtr7g091060, Medtr7g091240, Medtr7g092710, Medtr7g092770, Medtr7g093015, Medtr7g093060, Medtr7g093280, Medtr7g093860, Medtr7g094010, Medtr7g094190, Medtr7g095780, Medtr7g095790, Medtr7g095800,
Medtr7g099220, Medtr7g099550, Medtr7g099810, Medtr7g099910, Medtr7g100345, Medtr7g100420, Medtr7g101800, Medtr7g104640, Medtr7g105000, Medtr7g105820, Medtr7g106010, Medtr7g106150, Medtr7g106390, Medtr7g106610, Medtr7g106650, Medtr7g106850, Medtr7g107200, Medtr7g107450, Medtr7g108370, Medtr7g108540, Medtr7g108675, Medtr7g109230, Medtr7g109250, Medtr7g109950, Medtr7g110310,
Medtr7g110660, Medtr7g110960, Medtr7g111320, Medtr7g111520, Medtr7g112500, Medtr7g112530, Medtr7g113050, Medtr7g113060, Medtr7g113450, Medtr7g114895, Medtr7g115580, Medtr7g116180, Medtr7g116290, Medtr7g116680, Medtr7g116725, Medtr7g407070, Medtr7g445700, Medtr7g445810, Medtr7g450790, Medtr7g451000, Medtr7g451270, Medtr7g451750, Medtr8g005990, Medtr8g006040, Medtr8g006640,
Medtr8g006865, Medtr8g007135, Medtr8g007545, Medtr8g008880, Medtr8g009110, Medtr8g009510, Medtr8g009530, Medtr8g010150, Medtr8g011520, Medtr8g012665, Medtr8g012725, Medtr8g012750, Medtr8g012990, Medtr8g013040, Medtr8g013900, Medtr8g013920, Medtr8g015060, Medtr8g015140, Medtr8g015770, Medtr8g016140, Medtr8g016330, Medtr8g017030, Medtr8g018830, Medtr8g020230, Medtr8g020443,
Medtr8g023030, Medtr8g023270, Medtr8g023390, Medtr8g023490, Medtr8g027540, Medtr8g027750, Medtr8g028540, Medtr8g028550, Medtr8g028555, Medtr8g030490, Medtr8g030840, Medtr8g030990, Medtr8g031250, Medtr8g031580, Medtr8g032540, Medtr8g035780, Medtr8g037125, Medtr8g037325, Medtr8g037760, Medtr8g037770, Medtr8g037965, Medtr8g038350, Medtr8g040420, Medtr8g040610, Medtr8g040680,
Medtr8g041910, Medtr8g042355, Medtr8g042630, Medtr8g042940, Medtr8g042960, Medtr8g043690, Medtr8g046000, Medtr8g046260, Medtr8g046295, Medtr8g046940, Medtr8g047030, Medtr8g051925, Medtr8g052425, Medtr8g054320, Medtr8g056030, Medtr8g058310, Medtr8g058553, Medtr8g061010, Medtr8g062333, Medtr8g063230, Medtr8g063670, Medtr8g063810, Medtr8g063950, Medtr8g064830, Medtr8g066210,
Medtr8g066670, Medtr8g067425, Medtr8g068000, Medtr8g069000, Medtr8g069080, Medtr8g069253, Medtr8g069555, Medtr8g070520, Medtr8g070780, Medtr8g071070, Medtr8g071090, Medtr8g072370, Medtr8g072380, Medtr8g072950, Medtr8g073550, Medtr8g073875, Medtr8g073880, Medtr8g073970, Medtr8g074070, Medtr8g074870, Medtr8g074930, Medtr8g076080, Medtr8g076320, Medtr8g076660, Medtr8g076870,
Medtr8g076920, Medtr8g077430, Medtr8g077440, Medtr8g077500, Medtr8g077610, Medtr8g078830, Medtr8g079030, Medtr8g079365, Medtr8g079390, Medtr8g080050, Medtr8g083240, Medtr8g083300, Medtr8g085230, Medtr8g086120, Medtr8g088200, Medtr8g088310, Medtr8g089030, Medtr8g089320, Medtr8g089370, Medtr8g089665, Medtr8g089925, Medtr8g090135, Medtr8g090335, Medtr8g091995, Medtr8g092630,
Medtr8g093080, Medtr8g093330, Medtr8g093450, Medtr8g093460, Medtr8g094665, Medtr8g094820, Medtr8g094990, Medtr8g096550, Medtr8g096740, Medtr8g097340, Medtr8g098410, Medtr8g098565, Medtr8g098655, Medtr8g098940, Medtr8g099005, Medtr8g099355, Medtr8g099510, Medtr8g099515, Medtr8g099745, Medtr8g101540, Medtr8g101940, Medtr8g104170, Medtr8g104770, Medtr8g104810, Medtr8g105010,
Medtr8g105430, Medtr8g106190, Medtr8g106570, Medtr8g409320, Medtr8g432350, Medtr8g432390, Medtr8g432400, Medtr8g442260, Medtr8g442780, Medtr8g446700, Medtr8g446800, Medtr8g461160, Medtr8g463710, Medtr8g464140, Medtr8g464150, Medtr8g465170, Medtr8g466670, Medtr8g466930, Medtr8g467550, Medtr8g468810, Medtr8g468820, Medtr8g469020, Medtr8g469160, Medtr8g470970, Medtr8g479260
